Organism: Natrinema gari JCM 14663. Proteins placed by automatic annotation (unreviewed entries).

Sub-pathway: UMP from uracil
Step 1 of 1: uracil phosphoribosyltransferase (EC 2.4.2.9). Genes: upp (C486_11574, L9Z391)
  UMP + diphosphate = 5-phospho-alpha-D-ribose 1-diphosphate + uracil [RHEA:13017]

Sub-pathway: UMP from uridine
Step 1 of 1: uridine/cytidine kinase (EC 2.7.1.48). Genes: C486_07449 (L9Z7Y5)
  cytidine + ATP = CMP + ADP + H(+) [RHEA:24674]
  uridine + ATP = UMP + ADP + H(+) [RHEA:16825]

Pathway: UMP biosynthesis via salvage pathway (pyrimidine metabolism) in Natrinema gari JCM 14663.
